Hypericibacter-adhaerens (paromita98/RECONSTRUCTION-OF-GENOME-SCALE-METABOLIC-MODEL): propanoate fermentation to 2-methylbutanoate
Organism: Hypericibacter adhaerens
28 reactions and 6 genes.

reaction | equation | compartment | EC | gene rule | PMID
rxn00598_c0: Succinyl-CoA:acetyl-CoA C-acyltransferase | CoA + 3-Oxoadipyl-CoA -> Acetyl-CoA + Succinyl-CoA | cytosol | 2.3.1.9, 2.3.1.16 | NZ_CP042582_1_4502391_4503671 or NZ_CP042582_1_4973085_4971922 | -
rxn00676_c0: acetyl-CoA:propanoyl-CoA 2-C-acetyltransferase | Acetyl-CoA + Propionyl-CoA <-> CoA + 2-Methylacetoacetyl-CoA | cytosol | 2.3.1.9, 2.3.1.16 | NZ_CP042582_1_4502391_4503671 or NZ_CP042582_1_4973085_4971922 | -
rxn02933_c0: (2S,3S)-3-hydroxy-2-methylbutanoyl-CoA:NAD+ oxidoreductase | NAD + 2-methyl-3-hydroxy-butyryl-CoA <-> H+ + NADH + 2-Methylacetoacetyl-CoA | cytosol | 1.1.1.178 | NZ_CP042582_1_294260_294850 or NZ_CP042582_1_5476135_5476893 | -
rxn13419_c0: 3-hydroxy-2-methylbutyryl-CoA-dehydrogenase | NAD + 3-Hydroxy-2-methyl-butyryl-CoA <-> 2 H+ + NADH + 2-Methylacetoacetyl-CoA | cytosol | 1.1.1.178 | NZ_CP042582_1_294260_294850 or NZ_CP042582_1_5476135_5476893 | -
rxn00677_c0: Acetyl-CoA:propanoate CoA-transferase | Acetyl-CoA + Propionate <-> Acetate + Propionyl-CoA | cytosol | 2.8.3.1 | - | -
rxn03798_c0: rxn03798 | Acetate + Lactoyl-CoA <-> H+ + L-Lactate + Acetyl-CoA | cytosol | 2.8.3.1 | - | -
rxn00874_c0: butanoyl-CoA:acetyl-CoA C-butanoyltransferase | Acetyl-CoA + Butyryl-CoA <-> CoA + 3-Oxohexanoyl-CoA | cytosol | 2.3.1.9, 2.3.1.16 | NZ_CP042582_1_4502391_4503671 or NZ_CP042582_1_4973085_4971922 | -
rxn02680_c0: Octanoyl-CoA:acetyl-CoA C-acyltransferase | Acetyl-CoA + Octanoyl-CoA <-> CoA + 3-Oxodecanoyl-CoA | cytosol | 2.3.1.9, 2.3.1.16 | NZ_CP042582_1_4502391_4503671 or NZ_CP042582_1_4973085_4971922 | -
rxn02804_c0: myristoyl-CoA:acetylCoA C-myristoyltransferase | Acetyl-CoA + Myristoyl-CoA <-> CoA + 3-Oxopalmitoyl-CoA | cytosol | 2.3.1.9, 2.3.1.16 | NZ_CP042582_1_4502391_4503671 or NZ_CP042582_1_4973085_4971922 | -
rxn03243_c0: Decanoyl-CoA:acetyl-CoA C-acyltransferase | Acetyl-CoA + Decanoyl-CoA <-> CoA + 3-Oxododecanoyl-CoA | cytosol | 2.3.1.9, 2.3.1.16 | NZ_CP042582_1_4502391_4503671 or NZ_CP042582_1_4973085_4971922 | -
rxn03248_c0: Hexanoyl-CoA:acetyl-CoA C-acyltransferase | Acetyl-CoA + Hexanoyl-CoA <-> CoA + 3-Oxooctanoyl-CoA | cytosol | 2.3.1.9, 2.3.1.16 | NZ_CP042582_1_4502391_4503671 or NZ_CP042582_1_4973085_4971922 | -
rxn03796_c0: rxn03796 | CoA + Benzoyl acetyl-CoA <-> H+ + Acetyl-CoA + Benzoyl-CoA | cytosol | 2.3.1.9, 2.3.1.16 | NZ_CP042582_1_4502391_4503671 or NZ_CP042582_1_4973085_4971922 | -
rxn05831_c0: Acyl-CoA:acetyl-CoA C-acyltransferase | Acetyl-CoA + Acyl-CoA <-> CoA + 3-Oxoacyl-CoA | cytosol | 2.3.1.9, 2.3.1.16 | NZ_CP042582_1_4502391_4503671 or NZ_CP042582_1_4973085_4971922 | -
rxn06510_c0: Lauroyl-CoA:acetyl-CoA C-acyltransferase | Acetyl-CoA + Lauroyl-CoA <-> CoA + 3-Oxotetradecanoyl-CoA | cytosol | 2.3.1.9, 2.3.1.16 | NZ_CP042582_1_4502391_4503671 or NZ_CP042582_1_4973085_4971922 | -
rxn07681_c0: rxn07681 | Acetyl-CoA + OPC6-CoA <-> CoA + 3-Oxo-OPC8-CoA | cytosol | 2.3.1.9, 2.3.1.16 | NZ_CP042582_1_4502391_4503671 or NZ_CP042582_1_4973085_4971922 | -
rxn07685_c0: rxn07685 | Acetyl-CoA + OPC4-CoA <-> CoA + 3-Oxo-OPC6-CoA | cytosol | 2.3.1.9, 2.3.1.16 | NZ_CP042582_1_4502391_4503671 or NZ_CP042582_1_4973085_4971922 | -
rxn07689_c0: rxn07689 | Acetyl-CoA + (+)-7-Isojasmonic acid CoA <-> CoA + 3-Oxo-OPC4-CoA | cytosol | 2.3.1.9, 2.3.1.16 | NZ_CP042582_1_4502391_4503671 or NZ_CP042582_1_4973085_4971922 | -
rxn07727_c0: rxn07727 | Acetyl-CoA + (4Z,7Z,10Z,13Z,16Z,19Z)-Docosahexaenoyl-CoA <-> CoA + (6Z,9Z,12Z,15Z,18Z,21Z)-3-Oxotetracosahexa-6,9,12,15,18,21-enoyl-CoA | cytosol | 2.3.1.9, 2.3.1.16 | NZ_CP042582_1_4502391_4503671 or NZ_CP042582_1_4973085_4971922 | -
rxn07743_c0: rxn07743 | Acetyl-CoA + (4Z,7Z,10Z,13Z,16Z)-Docosapentaenoyl-CoA <-> CoA + (6Z,9Z,12Z,15Z,18Z)-3-Oxotetracosapenta-6,9,12,15,18-enoyl-CoA | cytosol | 2.3.1.9, 2.3.1.16 | NZ_CP042582_1_4502391_4503671 or NZ_CP042582_1_4973085_4971922 | -
rxn07880_c0: 7-methyl-3-oxo-6-octenoyl-CoA:acetyl-CoA C-acyltransferase | CoA + 7-Methyl-3-oxo-6-octenoyl-CoA <-> Acetyl-CoA + 5-Methylhex-4-enoyl-CoA | cytosol | 2.3.1.9, 2.3.1.16 | NZ_CP042582_1_4502391_4503671 or NZ_CP042582_1_4973085_4971922 | -
rxn07884_c0: 3-methylcrotonyl-CoA:acetyl-CoA C-acyltransferase | CoA + 5-Methyl-3-oxo-4-hexenoyl-CoA <-> H+ + Acetyl-CoA + Dimethylacryloyl-CoA | cytosol | 2.3.1.9, 2.3.1.16 | NZ_CP042582_1_4502391_4503671 or NZ_CP042582_1_4973085_4971922 | -
rxn01056_c0: lactoyl-CoA:propanoate CoA-transferase | Propionate + Lactoyl-CoA <-> H+ + L-Lactate + Propionyl-CoA | cytosol | 2.8.3.1 | - | -
rxn02167_c0: (S)-3-Hydroxybutanoyl-CoA hydro-lyase | (S)-3-Hydroxybutyryl-CoA <-> H2O + Crotonyl-CoA | cytosol | 4.2.1.55 | NZ_CP042582_1_3232088_3231441 or NZ_CP042582_1_5069390_5068545 | -
rxn02168_c0: (3R)-3-Hydroxybutanoyl-CoA hydro-lyase | (R)-3-Hydroxybutanoyl-CoA <-> H2O + Crotonyl-CoA | cytosol | 4.2.1.55 | NZ_CP042582_1_3232088_3231441 or NZ_CP042582_1_5069390_5068545 | -
rxn03874_c0: rxn03874 | H2O + H+ + Crotonyl-CoA <-> 3-Hydroxybutanoyl-CoA | cytosol | 4.2.1.55 | NZ_CP042582_1_3232088_3231441 or NZ_CP042582_1_5069390_5068545 | -
rxn02267_c0: 2-methyl-branched-chain-acyl-CoA:NAD+ 2-oxidoreductase | H+ + NADH + Tiglyl-CoA -> NAD + 2-Methylbutyryl-CoA | cytosol | 1.3.8.5, 1.3.1.52 | - | -
rxn03288_c0: acetyl-CoA C-acyltransferase, putative / 3-ketoacyl-CoA thiolase, putative | CoA + 3alpha,7alpha-Dihydroxy-5beta-24-oxocholestanoyl-CoA -> Propionyl-CoA + Chenodeoxyglycocholoyl-CoA | cytosol | 2.3.1.9, 2.3.1.16 | NZ_CP042582_1_4502391_4503671 or NZ_CP042582_1_4973085_4971922 | -
rxn08767_c0: 3-ketoacyl-CoA thiolase | CoA + 3-Oxostearoyl-CoA -> H+ + Acetyl-CoA + Palmitoyl-CoA | cytosol | 2.3.1.9, 2.3.1.16 | NZ_CP042582_1_4502391_4503671 or NZ_CP042582_1_4973085_4971922 | -